Organism: Fusarium mangiferae. Proteins placed by automatic annotation (unreviewed entries).

Member: pyridoxal 5'-phosphate synthase (glutamine hydrolyzing) (EC 4.3.3.6). Genes: FMAN_02310 (A0A1L7TLC7)
  aldehydo-D-ribose 5-phosphate + D-glyceraldehyde 3-phosphate + L-glutamine = pyridoxal 5'-phosphate + L-glutamate + phosphate + 3 H2O + H(+) [RHEA:31507]

Pathway: pyridoxal 5'-phosphate biosynthesis (cofactor biosynthesis) in Fusarium mangiferae.
